# Protein modification > phosphorylation > protein serine/threonine phosphatase superfamily > PPM/PP2C Mn/Mg-dependent phosphatase families > clade J phosphatase

Organism: Brassica napus
Source: MapMan bin assignment (PLAZA 5.0)

Genes assigned to this bin (2):
- A04p00100
- C04p29910

Identifier: 18.4.25.2.10
Parent bin: Protein modification > phosphorylation > protein serine/threonine phosphatase superfamily > PPM/PP2C Mn/Mg-dependent phosphatase families
